Protein biosynthesis > organelle machinery > translation termination > ribosome recycling factor (RRF)
Calamus simplicifolius, MapMan bin assignment (PLAZA 5.0)

Identifier: 17.7.5.3
Parent bin: Protein biosynthesis > organelle machinery > translation termination

Genes assigned to this bin (3):
- CALSI_Maker00004240
- CALSI_Maker00030453
- CALSI_Maker00034429
